Pathway: Penicillin and cephalosporin biosynthesis - Ignavigranum ruoffiae
KEGG pathway iru00311
Organism: Ignavigranum ruoffiae (Prokaryotes > Bacteria > Bacilli > Ignavigranum)
Projected from a reference pathway through KEGG orthologs, so not all of it need apply to this organism.
Only part of this genome's gene assignments is listed here.
Class: Metabolism > Biosynthesis of other secondary metabolites

Penicillins (Penams) and cephalosporins (cephems) are beta-lactam antibiotics containing 6-aminopenicillanate (6-APA) and 7-aminocephalosporanate (7-ACA) nuclei, respectively. 6-APA and 7-ACA are key intermediates for a variety of semisynthetic penicillin and cephalosporin derivatives. Penicillins are produced only by fungi, while cephalosporins (including cephamycins) are produced by fungi and bacteria. Both antibiotics are synthesized from L-2-aminoadipate, L-cysteine and L-valine through a common pathway. It starts with the condensation of these three amino acids by the non-ribosomal peptide synthetase to form the tripeptide delta-(L-2-aminoadipyl)-L-cysteinyl-D-valine (ACV). The linear ACV tripeptide is then converted to bicyclic isopenicillin N by isopenicillin N synthase, in which the beta-lactam ring is formed. Isopenicillin N is the branch point of penicillin and cephalosporin pathways.

Reactions:
- Penicillin => Penicilloic acid. Penicillin + H2O <=> Penicilloic acid (R06363, EC 3.5.2.6). Catalysed by beta-lactamase class A: M0R79_05640.
